Predicted complex ARL6IP4-CWC25-DDX41
Organism: Homo sapiens
Complex Portal accession: CPX-16848

Components:
ARL6IP4 (ADP-ribosylation factor-like protein 6-interacting protein 4, UniProt Q66PJ3)
CWC25 (Pre-mRNA-splicing factor CWC25 homolog, UniProt Q9NXE8)
DDX41 (Probable ATP-dependent RNA helicase DDX41, UniProt Q9UJV9)

hu.MAP: huMAP3_01761.1
Evidence: machine learning method evidence used in automatic assertion (ECO:0008004)